Lyases: carbon-sulfur lyases (EC 4.4) in the metabolic network rhea_SHIDS of Shigella dysenteriae serotype 1 (strain Sd197)

- S-ribosylhomocysteine lyase: (S)-4,5-dihydroxypentane-2,3-dione + L-homocysteine <=> S-(5-deoxy-D-ribos-5-yl)-L-homocysteine [generic compartment 1]. Genes: SDY_2884. EC 4.4.1.21
